Propanoate metabolism - Chamaea fasciata (wrentit)
KEGG pathway cfai00640
Organism: Chamaea fasciata (wrentit) (Eukaryotes > Animals > Birds > Passeriformes)
Derived from the reference map by orthology, which does not show that the pathway is active here.
Only part of this genome's gene assignments is listed here.
Class: Metabolism > Carbohydrate metabolism

Malonate semialdehyde pathway, propanoyl-CoA => acetyl-CoA (module M00013, partly present)
1) Propanoyl-CoA <=> Propenoyl-CoA. Electron-transferring flavoprotein + Propanoyl-CoA <=> Reduced electron-transferring flavoprotein + Propenoyl-CoA (R04432, EC 1.3.8.1). Catalysed by butyryl-CoA dehydrogenase: ACADS (136298965). Alternatively: Propanoyl-CoA + Oxygen <=> Propenoyl-CoA + Hydrogen peroxide (R12356, EC 1.3.3.6). Catalysed by acyl-CoA oxidase: ACOX3 (136290863), ACOX1 (136299328).
2) Propenoyl-CoA <=> 3-Hydroxypropionyl-CoA. 3-Hydroxypropionyl-CoA <=> Propenoyl-CoA + H2O (R03045, EC 4.2.1.17). Catalysed by enoyl-CoA hydratase: ECHS1 (136294190); enoyl-CoA hydratase / 3-hydroxyacyl-CoA dehydrogenase / 3,2-trans-enoyl-CoA isomerase: EHHADH (136295524); enoyl-CoA hydratase / long-chain 3-hydroxyacyl-CoA dehydrogenase: HADHA (136287434).
3) 3-Hydroxypropionyl-CoA => 3-Hydroxypropanoate. 3-Hydroxypropanoate + CoA <=> 3-Hydroxypropionyl-CoA + H2O (R03158, EC 3.1.2.4). Catalysed by 3-hydroxyisobutyryl-CoA hydrolase: HIBCH (136293156).
4) 3-Hydroxypropanoate <=> 3-Oxopropanoate. Reaction R01608.
5) 3-Oxopropanoate => Acetyl-CoA. 3-Oxopropanoate + CoA + NAD+ <=> Acetyl-CoA + CO2 + NADH + H+ (R00705, EC 1.2.1.18, 1.2.1.27). Catalysed by malonate-semialdehyde dehydrogenase (acetylating) / methylmalonate-semialdehyde dehydrogenase: ALDH6A1 (136292579). Alternatively: 3-Oxopropanoate + CoA + NADP+ <=> Acetyl-CoA + CO2 + NADPH + H+ (R00706, EC 1.2.1.18). Catalysed by malonate-semialdehyde dehydrogenase (acetylating) / methylmalonate-semialdehyde dehydrogenase: ALDH6A1.

Propanoyl-CoA metabolism, propanoyl-CoA => succinyl-CoA (module M00741, partly present)
1) Propanoyl-CoA => (S)-Methylmalonyl-CoA. ATP + Propanoyl-CoA + HCO3- <=> ADP + Orthophosphate + (S)-Methylmalonyl-CoA (R01859, EC 6.4.1.3). Catalysed by propionyl-CoA carboxylase alpha subunit: PCCA (136285345); propionyl-CoA carboxylase beta subunit: PCCB (136295514).
2) (S)-Methylmalonyl-CoA <=> (R)-Methylmalonyl-CoA. Reaction R02765.
3) (R)-Methylmalonyl-CoA <=> Succinyl-CoA (R00833, EC 5.4.99.2). Catalysed by methylmalonyl-CoA mutase: MMUT (136287379).

Further reactions
  Propanoyl-CoA <=> Propionyladenylate. Propionyladenylate + CoA <=> AMP + Propanoyl-CoA (R00926, EC 6.2.1.1, 6.2.1.17). Catalysed by acetyl-CoA synthetase: ACSS1 (136286241), 136292581, ACSS2 (136298101); propionyl-CoA synthetase: ACSS3 (136290215).
  Propionyladenylate <=> Propanoate. ATP + Propanoate <=> Diphosphate + Propionyladenylate (R01354, EC 6.2.1.1, 6.2.1.17). Catalysed by acetyl-CoA synthetase: ACSS1, 136292581, ACSS2; propionyl-CoA synthetase: ACSS3.
  Thiamin diphosphate + 2-Oxobutanoate => 2-(alpha-Hydroxypropyl)thiamine diphosphate. 2-Oxobutanoate + Thiamin diphosphate <=> 2-(alpha-Hydroxypropyl)thiamine diphosphate + CO2 (R10996, EC 1.2.4.4). Catalysed by 2-oxoisovalerate dehydrogenase E1 component subunit alpha: BCKDHA (136305910); 2-oxoisovalerate dehydrogenase E1 component subunit beta: BCKDHB (136287170).
  2-(alpha-Hydroxypropyl)thiamine diphosphate + Enzyme N6-(lipoyl)lysine <=> Enzyme N6-(S-propyldihydrolipoyl)lysine + Thiamin diphosphate (R10997, EC 1.2.4.4). Catalysed by 2-oxoisovalerate dehydrogenase E1 component subunit alpha: BCKDHA; 2-oxoisovalerate dehydrogenase E1 component subunit beta: BCKDHB.
  Enzyme N6-(S-propyldihydrolipoyl)lysine => Enzyme N6-(dihydrolipoyl)lysine + Propanoyl-CoA. Propanoyl-CoA + Enzyme N6-(dihydrolipoyl)lysine <=> CoA + Enzyme N6-(S-propyldihydrolipoyl)lysine (R10998, EC 2.3.1.168). Catalysed by 2-oxoisovalerate dehydrogenase E2 component (dihydrolipoyl transacylase): DBT (136294545).
  Enzyme N6-(dihydrolipoyl)lysine => Enzyme N6-(lipoyl)lysine. Enzyme N6-(dihydrolipoyl)lysine + NAD+ <=> Enzyme N6-(lipoyl)lysine + NADH + H+ (R07618, EC 1.8.1.4). Catalysed by dihydrolipoyl dehydrogenase: DLD (136289271).
  beta-Alanine <=> 3-Oxopropanoate. beta-Alanine + 2-Oxoglutarate <=> 3-Oxopropanoate + L-Glutamate (R00908, EC 2.6.1.19). Catalysed by 4-aminobutyrate aminotransferase / (S)-3-amino-2-methylpropionate transaminase: ABAT (136298071).
  Acetyl-CoA => Malonyl-CoA. ATP + Acetyl-CoA + HCO3- <=> ADP + Orthophosphate + Malonyl-CoA (R00742, EC 6.4.1.2). Catalysed by acetyl-CoA carboxylase / biotin carboxylase 2: ACACB (136298599); acetyl-CoA carboxylase / biotin carboxylase 1: ACACA (136299931).
  Malonyl-CoA => Acetyl-CoA. Malonyl-CoA <=> Acetyl-CoA + CO2 (R00233, EC 4.1.1.9). Catalysed by malonyl-CoA decarboxylase: MLYCD (136295944).
  (S)-Methylmalonate semialdehyde => Propanoyl-CoA. (S)-Methylmalonate semialdehyde + CoA + NAD+ <=> Propanoyl-CoA + CO2 + NADH + H+ (R00935, EC 1.2.1.27). Catalysed by malonate-semialdehyde dehydrogenase (acetylating) / methylmalonate-semialdehyde dehydrogenase: ALDH6A1.
  Succinate <=> Succinyl-CoA. GTP + Succinate + CoA <=> GDP + Orthophosphate + Succinyl-CoA (R00432, EC 6.2.1.4). Catalysed by succinyl-CoA synthetase alpha subunit: SUCLG1 (136290933); succinyl-CoA synthetase beta subunit: SUCLA2 (136285242), SUCLG2 (136296370).
  2-Hydroxybutanoic acid <=> 2-Oxobutanoate. 2-Hydroxybutanoic acid + NAD+ <=> 2-Oxobutanoate + NADH + H+ (R01000, EC 1.1.1.27). Catalysed by L-lactate dehydrogenase: LDHB (136289682), LDHA (136292235).
